Protein homeostasis > ubiquitin-proteasome system > 26S proteasome > 20S core particle > alpha-type components > component alpha type-4
Sequoiadendron giganteum, MapMan bin assignment (PLAZA 5.0)

Identifier: 19.2.5.1.1.4
Parent bin: Protein homeostasis > ubiquitin-proteasome system > 26S proteasome > 20S core particle > alpha-type components

Genes assigned to this bin (1):
- SEGI_24359
